A KEGG organism pathway
Organism: Trichosurus vulpecula (common brushtail) (Eukaryotes > Animals > Mammals > other Metatheria)
Genes are placed on KEGG's reference pathway by orthology. The organism may not use every step.

## Interactions and regulation (reference wiring, genes placed by orthology)
NOS1 is linked to GUCY1A2 group (GUCY1A2, GUCY1A1, GUCY1B1, 118836689 [GUCY1B]) and HRAS group (HRAS, NRAS, 118851647 [HRAS], 118830561 [KRAS], 118833361 [KRAS]) via Nitric oxide.
HRAS group activates BRAF/RAF1/ARAF.
BRAF/RAF1/ARAF activates MAP2K1/MAP2K2.
MAP2K1/MAP2K2 activates MAPK3/MAPK1.
MAPK3/MAPK1 activates PLA2G4E group (PLA2G4E, PLA2G4F, PLA2G4D, PLA2G4A, 118829823 [PLA2G4], 118836273 [PLA2G4], 118838979 [PLA2G4]).
PLA2G4E group is linked to PRKCA/PRKCB/PRKCG via Arachidonate.
PRKCA/PRKCB/PRKCG is linked to CACNA1A via Calcium cation.
CACNA1A is linked to Calcium cation via PRKCA/PRKCB/PRKCG.
GUCY1A2 group is linked to PRKG2 via 3',5'-Cyclic GMP.
PRKG2 activates PPP1R17.
PPP1R17 inhibits PPP2R1B group (PPP2R1B, PPP2R1A, PPP2CA, PPP2CB, 118853918 [PPP2C]).
PPP2R1B group inhibits MAP2K1/MAP2K2, MAPK3/MAPK1 and PRKCA/PRKCB/PRKCG.
GRM1 is linked to L-Glutamate (relation type not given).
GRM1 activates GNA12 group (GNA12, GNAO1, GNAZ, GNAI2, GNAI1, GNAI3, GNAS, GNA13) and GNAQ/GNA11.
GNAQ/GNA11 activates PLCB2 group (PLCB2, PLCB1, PLCB4, PLCB3).
PLCB2 group is linked to PRKCA/PRKCB/PRKCG via Diacylglycerol.
PLCB2 group is linked to ITPR1/ITPR2/ITPR3 via D-myo-Inositol 1,4,5-trisphosphate.
GNA12 group activates PLA2G4E group.
GRIA1/GRIA2/GRIA3 is linked to L-Glutamate (relation type not given).
GRIA1/GRIA2/GRIA3 activates LYN.
LYN activates PRKCA/PRKCB/PRKCG.
RYR1 is linked to Calcium cation and CACNA1A via PRKCA/PRKCB/PRKCG.
CRH activates 118846982 [CRHR1].
118846982 [CRHR1] activates GNA12 group.
IGF1 activates IGF1R.
IGF1R activates GNA12 group.

## Genes
PRKCA (118849188): classical protein kinase C alpha type [K02677; EC 2.7.11.13]
118851647: GTPase HRas [K02833]
HRAS (118853447): GTPase HRas [K02833]
PPP2R1B (118837915): (RefSeq) serine/threonine-protein phosphatase 2A 65 kDa regulatory subunit A beta isoform isoform X1 [K03456]
PPP2R1A (118838702): (RefSeq) serine/threonine-protein phosphatase 2A 65 kDa regulatory subunit A alpha isoform [K03456]
CACNA1A (118847485): voltage-dependent calcium channel P/Q type alpha-1A [K04344]
GNA12 (118855030): guanine nucleotide-binding protein subunit alpha-12 [K04346]
BRAF (118851882): B-Raf proto-oncogene serine/threonine-protein kinase [K04365; EC 2.7.11.1]
RAF1 (118831413): RAF proto-oncogene serine/threonine-protein kinase [K04366; EC 2.7.11.1]
MAP2K1 (118829086): mitogen-activated protein kinase kinase 1 [K04368; EC 2.7.12.2]
MAP2K2 (118849940): mitogen-activated protein kinase kinase 2 [K04369; EC 2.7.12.2]
MAPK3 (118830980): mitogen-activated protein kinase 1/3 [K04371; EC 2.7.11.24]
MAPK1 (118847476): mitogen-activated protein kinase 1/3 [K04371; EC 2.7.11.24]
PPP2CA (118841913): (RefSeq) serine/threonine-protein phosphatase 2A catalytic subunit alpha isoform [K04382; EC 3.1.3.16]
PPP2CB (118853145): (RefSeq) serine/threonine-protein phosphatase 2A catalytic subunit beta isoform [K04382; EC 3.1.3.16]
118853918: serine/threonine-protein phosphatase 2A catalytic subunit beta isoform-like [K04382; EC 3.1.3.16]
GNAO1 (118844522): guanine nucleotide-binding protein G(o) subunit alpha [K04534]
GNAZ (118833649): guanine nucleotide-binding protein G(z) subunit alpha [K04535]
118846982: corticotropin releasing hormone receptor 1 [K04578]
GRM1 (118858698): (RefSeq) metabotropic glutamate receptor 1 isoform X1 [K04603]
GNAI2 (118831208): guanine nucleotide-binding protein G(i) subunit alpha [K04630]
GNAI1 (118851481): guanine nucleotide-binding protein G(i) subunit alpha [K04630]
GNAI3 (118856281): guanine nucleotide-binding protein G(i) subunit alpha [K04630]
GNAS (118840956): guanine nucleotide-binding protein G(s) subunit alpha [K04632]
GNAQ (118831200): guanine nucleotide-binding protein G(q) subunit alpha [K04634]
GNA11 (118848739): guanine nucleotide-binding protein subunit alpha-11 [K04635]
GNA13 (118846154): guanine nucleotide-binding protein subunit alpha-13 [K04639]
ITPR1 (118830947): (RefSeq) inositol 1,4,5-trisphosphate receptor type 1 isoform X1 [K04958]
ITPR2 (118849843): inositol 1,4,5-triphosphate receptor type 2 [K04959]
ITPR3 (118856813): (RefSeq) inositol 1,4,5-trisphosphate receptor type 3 [K04960]
RYR1 (118835874): (RefSeq) ryanodine receptor 1 isoform X1 [K04961]
IGF1R (118828007): insulin-like growth factor 1 receptor [K05087; EC 2.7.10.1]
GRIA1 (118843672): glutamate receptor 1 [K05197]
GRIA2 (118853298): glutamate receptor 2 [K05198]
GRIA3 (118832783): glutamate receptor 3 [K05199]
CRH (118834495): corticotropin-releasing hormone [K05256]
IGF1 (118849915): insulin-like growth factor 1 [K05459]
LYN (118847621): tyrosine-protein kinase Lyn [K05854; EC 2.7.10.2]
PLCB2 (118828622): phosphatidylinositol phospholipase C, beta [K05858; EC 3.1.4.11]
PLCB1 (118841591): phosphatidylinositol phospholipase C, beta [K05858; EC 3.1.4.11]
PLCB4 (118843823): phosphatidylinositol phospholipase C, beta [K05858; EC 3.1.4.11]
PLCB3 (118853803): phosphatidylinositol phospholipase C, beta [K05858; EC 3.1.4.11]
118830561: GTPase HRas-like [K07827]
118833361: ras-like protein [K07827]
NRAS (118856865): GTPase NRas [K07828]
PPP1R17 (118832320): (RefSeq) protein phosphatase 1 regulatory subunit 17 [K08067]
ARAF (118832833): A-Raf proto-oncogene serine/threonine-protein kinase [K08845; EC 2.7.11.1]
GUCY1A2 (118838034): guanylate cyclase soluble subunit alpha-2 [K12318; EC 4.6.1.2]
GUCY1A1 (118852666): guanylate cyclase soluble subunit alpha-1 [K12318; EC 4.6.1.2]
118836689: guanylate cyclase soluble subunit beta [K12319; EC 4.6.1.2]
GUCY1B1 (118854529): guanylate cyclase soluble subunit beta-1 [K12319; EC 4.6.1.2]
NOS1 (118833681): nitric-oxide synthase, brain [K13240; EC 1.14.13.39]
PLA2G4E (118829281): cytosolic phospholipase A2 [K16342; EC 3.1.1.4]
PLA2G4F (118829366): cytosolic phospholipase A2 [K16342; EC 3.1.1.4]
118829823: cytosolic phospholipase A2 [K16342; EC 3.1.1.4]
PLA2G4D (118829825): cytosolic phospholipase A2 [K16342; EC 3.1.1.4]
118836273: cytosolic phospholipase A2 [K16342; EC 3.1.1.4]
118838979: cytosolic phospholipase A2 [K16342; EC 3.1.1.4]
PLA2G4A (118845388): cytosolic phospholipase A2 [K16342; EC 3.1.1.4]
PRKG2 (118854078): cGMP-dependent protein kinase 2 [K19477; EC 2.7.11.12]
PRKCB (118831716): classical protein kinase C beta type [K19662; EC 2.7.11.13]
PRKCG (118839200): classical protein kinase C gamma type [K19663; EC 2.7.11.13]

This pathway is Long-term depression - Trichosurus vulpecula (common brushtail).
KEGG pathway tvp04730
Class: Organismal Systems > Nervous system
